Phenylalanine, tyrosine and tryptophan biosynthesis - Lichenicola cladoniae
KEGG pathway lck00400
Organism: Lichenicola cladoniae (Prokaryotes > Bacteria > Alphaproteobacteria > Lichenicola)
The steps and any description are KEGG's general ones. This genome's genes are matched to them by orthology.
Class: Metabolism > Amino acid metabolism

Shikimate pathway, phosphoenolpyruvate + erythrose-4P => chorismate (module M00022, complete in this genome)
1. Phosphoenolpyruvate + D-Erythrose 4-phosphate => 2-Dehydro-3-deoxy-D-arabino-heptonate 7-phosphate. Phosphoenolpyruvate + D-Erythrose 4-phosphate + H2O <=> 2-Dehydro-3-deoxy-D-arabino-heptonate 7-phosphate + Orthophosphate (R01826, EC 2.5.1.54). Catalysed by 3-deoxy-7-phosphoheptulonate synthase: HN018_13540.
2. 2-Dehydro-3-deoxy-D-arabino-heptonate 7-phosphate => 3-Dehydroquinate. 2-Dehydro-3-deoxy-D-arabino-heptonate 7-phosphate <=> 3-Dehydroquinate + Orthophosphate (R03083, EC 4.2.3.4). Catalysed by shikimate kinase / 3-dehydroquinate synthase: HN018_07970.
3. 3-Dehydroquinate <=> 3-Dehydroshikimate. 3-Dehydroquinate <=> 3-Dehydroshikimate + H2O (R03084, EC 4.2.1.10). Catalysed by 3-dehydroquinate dehydratase II: aroQ (HN018_14825).
4. 3-Dehydroshikimate <=> Shikimate. Shikimate + NADP+ <=> 3-Dehydroshikimate + NADPH + H+ (R02413, EC 1.1.1.25). Catalysed by shikimate dehydrogenase: HN018_08205, HN018_14185.
5. Shikimate => Shikimate 3-phosphate. ATP + Shikimate <=> ADP + Shikimate 3-phosphate (R02412, EC 2.7.1.71). Catalysed by shikimate kinase / 3-dehydroquinate synthase: HN018_07970.
6. Shikimate 3-phosphate <=> 5-O-(1-Carboxyvinyl)-3-phosphoshikimate. Phosphoenolpyruvate + Shikimate 3-phosphate <=> Orthophosphate + 5-O-(1-Carboxyvinyl)-3-phosphoshikimate (R03460, EC 2.5.1.19). Catalysed by 3-phosphoshikimate 1-carboxyvinyltransferase: aroA (HN018_04880).
7. 5-O-(1-Carboxyvinyl)-3-phosphoshikimate => Chorismate. 5-O-(1-Carboxyvinyl)-3-phosphoshikimate <=> Chorismate + Orthophosphate (R01714, EC 4.2.3.5). Catalysed by chorismate synthase: aroC (HN018_21165).

Tryptophan biosynthesis, chorismate => tryptophan (module M00023, complete in this genome)
1. Chorismate => Anthranilate. Chorismate + Ammonia <=> Anthranilate + Pyruvate + H2O (R00985, EC 4.1.3.27). Catalysed by anthranilate synthase component I: trpE (HN018_09730); anthranilate synthase component II: HN018_09735. Alternatively: Chorismate + L-Glutamine <=> Anthranilate + Pyruvate + L-Glutamate (R00986, EC 4.1.3.27). Catalysed by anthranilate synthase component I: trpE; anthranilate synthase component II: HN018_09735.
2. Anthranilate <=> N-(5-Phospho-D-ribosyl)anthranilate. N-(5-Phospho-D-ribosyl)anthranilate + Diphosphate <=> Anthranilate + 5-Phospho-alpha-D-ribose 1-diphosphate (R01073, EC 2.4.2.18). Catalysed by anthranilate phosphoribosyltransferase: trpD (HN018_09740).
3. N-(5-Phospho-D-ribosyl)anthranilate <=> 1-(2-Carboxyphenylamino)-1-deoxy-D-ribulose 5-phosphate (R03509, EC 5.3.1.24). Catalysed by phosphoribosylanthranilate isomerase: HN018_01605.
4. 1-(2-Carboxyphenylamino)-1-deoxy-D-ribulose 5-phosphate <=> Indoleglycerol phosphate. 1-(2-Carboxyphenylamino)-1-deoxy-D-ribulose 5-phosphate <=> Indoleglycerol phosphate + CO2 + H2O (R03508, EC 4.1.1.48). Catalysed by indole-3-glycerol phosphate synthase: trpC (HN018_09745).
5. Indoleglycerol phosphate <=> L-Tryptophan. L-Serine + Indoleglycerol phosphate <=> L-Tryptophan + D-Glyceraldehyde 3-phosphate + H2O (R02722, EC 4.2.1.20). Catalysed by tryptophan synthase alpha chain: HN018_21300; tryptophan synthase beta chain: trpB (HN018_21305).

Phenylalanine biosynthesis, chorismate => phenylpyruvate => phenylalanine (module M00024, partly present)
1. Chorismate <=> Prephenate (R01715, EC 5.4.99.5). Catalysed by chorismate mutase: HN018_12900.
2. Prephenate => Phenylpyruvate. Prephenate <=> Phenylpyruvate + H2O + CO2 (R01373, EC 4.2.1.51). Catalysed by prephenate dehydratase: HN018_04805.
3. Phenylpyruvate <=> L-Phenylalanine. L-Phenylalanine + 2-Oxoglutarate <=> Phenylpyruvate + L-Glutamate (R00694, EC 2.6.1.1, 2.6.1.9). Catalysed by aspartate aminotransferase: HN018_12655, HN018_12660, HN018_27840; histidinol-phosphate aminotransferase: HN018_15795, HN018_19080.

Further reactions
* Prephenate <=> 3-(4-Hydroxyphenyl)pyruvate. Prephenate + NAD+ <=> 3-(4-Hydroxyphenyl)pyruvate + CO2 + NADH + H+ (R01728, EC 1.3.1.12). Catalysed by cyclohexadieny/prephenate dehydrogenase: HN018_00245.
* 3-(4-Hydroxyphenyl)pyruvate <=> L-Tyrosine. L-Tyrosine + 2-Oxoglutarate <=> 3-(4-Hydroxyphenyl)pyruvate + L-Glutamate (R00734, EC 2.6.1.1, 2.6.1.9). Catalysed by aspartate aminotransferase: HN018_12655, HN018_12660, HN018_27840; histidinol-phosphate aminotransferase: HN018_15795, HN018_19080.
* L-Arogenate => L-Tyrosine. L-Arogenate + NAD+ <=> L-Tyrosine + CO2 + NADH + H+ (R00732, EC 1.3.1.43). Catalysed by cyclohexadieny/prephenate dehydrogenase: HN018_00245.
* L-Arogenate => L-Phenylalanine. L-Arogenate <=> L-Phenylalanine + H2O + CO2 (R00691, EC 4.2.1.51). Catalysed by prephenate dehydratase: HN018_04805.
* Chorismate => 3-Hydroxybenzoate. Chorismate <=> 3-Hydroxybenzoate + Pyruvate (R10597, EC 4.1.3.45). Catalysed by chorismate lyase / 3-hydroxybenzoate synthase: HN018_15380.
* Indoleglycerol phosphate <=> Indole. Indoleglycerol phosphate <=> Indole + D-Glyceraldehyde 3-phosphate (R02340, EC 4.2.1.20). Catalysed by tryptophan synthase alpha chain: HN018_21300; tryptophan synthase beta chain: trpB.
* Indole => L-Tryptophan. L-Serine + Indole <=> L-Tryptophan + H2O (R00674, EC 4.2.1.20). Catalysed by tryptophan synthase alpha chain: HN018_21300; tryptophan synthase beta chain: trpB.

Modules complete in this genome
* Shikimate pathway, phosphoenolpyruvate + erythrose-4P => chorismate (M00022)
* Tryptophan biosynthesis, chorismate => tryptophan (M00023)
